WDR35: predicted functional interactions
Reactome functional interaction network. Organism: Homo sapiens.

WDR35 has a predicted functional interaction (classifier score) with DNAI2 (0.89).